Fatty Acid Degradation in Methylobacterium gossipiicola Gh 105
Subsystem of EMBL GEMs Methylobacterium gossipiicola Gh 105, a genome-scale metabolic model of Methylobacterium gossipiicola Gh 105. It holds 3 reactions and 4 genes.
The model file names no subsystems; reactions are grouped by the subsystem or pathway that their identifiers have in BiGG, VMH, KEGG or MetaCyc, so a group may be only a fragment of its pathway.

1. Acyl-CoA dehydrogenase (butanoyl-CoA) (ACOAD1), EC 1.3.99.2
   Crotonoyl-CoA + H+ + NADH => Butanoyl-CoA + NAD+  (cytosol)
   Genes: WP_091968200.1 or WP_091970648.1 or WP_091971689.1

2. Acyl-CoA dehydrogenase (hexanoyl-CoA) (ACOAD2), EC 1.3.1.44
   H+ + Trans-Hex-2-enoyl-CoA + NADH => Hexanoyl-CoA (n-C6:0CoA) + NAD+  (cytosol)
   Genes: WP_091968200.1 or WP_091970648.1 or WP_091971689.1

3. Fatty acid  CoA ligase  tetradecanoate (FACOAL140)
   ATP + CoA + Tetradecanoate (n-C14:0) => AMP + Diphosphate + Tetradecanoyl-CoA (n-C14:0CoA)  (cytosol)
   Genes: WP_091968613.1

Genes: WP_091968200.1, WP_091970648.1, WP_091971689.1, WP_091968613.1